One subsystem of EMBL GEMs Neomicrococcus aestuarii B18, a genome-scale metabolic model of Neomicrococcus aestuarii B18: 6 reactions and 1 gene.
The model file names no subsystems; reactions are grouped by the subsystem or pathway that their identifiers have in BiGG, VMH, KEGG or MetaCyc, so a group may be only a fragment of its pathway.

1. 3 Hydroxyacyl ACPCoA Transacylase
   (R)-3-Hydroxydodecanoyl-[acyl-carrier protein] + CoA ⇌ Acyl carrier protein + (R)-3-Hydroxydodecanoyl-CoA  (cytosol)

2. 3 Hydroxyacyl ACPCoA Transacylase
   (R)-3-Hydroxytetradecanoyl-[acyl-carrier protein] + CoA ⇌ Acyl carrier protein + (R)-3-hydroxytetradecanoyl-coa  (cytosol)

3. 3 Hydroxyacyl ACPCoA Transacylase
   (R)-3-Hydroxyoctanoyl-[acyl-carrier protein] + CoA ⇌ Acyl carrier protein + (R)-Hydroxyoctanoyl-CoA  (cytosol)

4. 3R  3 Hydroxyacyl CoANADP oxidoreductase, EC 1.1.1.36
   3-Oxooctanoyl-CoA + H+ + NADPH ⇌ NADP+ + (R)-Hydroxyoctanoyl-CoA  (cytosol)
   Genes: WP_071893628.1

5. 3R  3 Hydroxyacyl CoANADP oxidoreductase, EC 1.1.1.36
   3-Oxotetradecanoyl-CoA + H+ + NADPH ⇌ NADP+ + (R)-3-hydroxytetradecanoyl-coa  (cytosol)
   Genes: WP_071893628.1

6. R  Hydroxyacyl CoANADP oxidoreductase
   3-Oxododecanoyl-CoA + H+ + NADPH ⇌ NADP+ + (R)-3-Hydroxydodecanoyl-CoA  (cytosol)
   Genes: WP_071893628.1

Subsystem: PHAs Metabolism